# Clade-specific metabolism > Brassicaceae > glucosinolate biosynthesis

Organism: Marchantia polymorpha
Source: MapMan bin assignment (MapMan store resource 538)

Clade-specific metabolism > Brassicaceae > glucosinolate biosynthesis > methylthioalkylmalate isomerase heterodimer (2):
mapoly0081s0061, mapoly0001s0104

Clade-specific metabolism > Brassicaceae > glucosinolate biosynthesis > methylthioalkylmalate dehydrogenase (IPMDH) (1):
- mapoly0001s0386

Clade-specific metabolism > Brassicaceae > glucosinolate biosynthesis > gamma-glutamyl peptidase (2):
- mapoly0071s0064
- mapoly0045s0032

Identifier: 30.1.1
Parent bin: Clade-specific metabolism > Brassicaceae
Child terms with annotated genes: Clade-specific metabolism > Brassicaceae > glucosinolate biosynthesis > methylthioalkylmalate isomerase heterodimer (2); Clade-specific metabolism > Brassicaceae > glucosinolate biosynthesis > methylthioalkylmalate dehydrogenase (IPMDH) (1); Clade-specific metabolism > Brassicaceae > glucosinolate biosynthesis > gamma-glutamyl peptidase (2)
